Organism: Nothoprocta pentlandii. Proteins placed by automatic annotation (unreviewed entries).

Sub-pathway: CTP from cytidine
Step 1 of 3: uridine/cytidine kinase (EC 2.7.1.48). Genes: Uck1 (NOTPEN_R08581, A0A7K6ZS94), Uck2 (NOTPEN_R11684, A0A7K6ZY91), Uckl1 (NOTPEN_R08085, A0A7K7AAT8)
  cytidine + ATP = CMP + ADP + H(+) [RHEA:24674]
  uridine + ATP = UMP + ADP + H(+) [RHEA:16825]

Pathway: CTP biosynthesis via salvage pathway (pyrimidine metabolism) in Nothoprocta pentlandii.
